A KEGG organism pathway
Organism: Azospira restricta (Prokaryotes > Bacteria > Betaproteobacteria > Azospira)
Derived from the reference map by orthology, which does not show that the pathway is active here.

## Reactions
  1-Acyl-sn-glycerol 3-phosphate => Phosphatidate. Phosphatidate + CoA <=> 1-Acyl-sn-glycerol 3-phosphate + Acyl-CoA (R02241, EC 2.3.1.51). Catalysed by 1-acyl-sn-glycerol-3-phosphate acyltransferase: IWH25_00695, IWH25_01390.
  Glycerol => sn-Glycerol 3-phosphate. ATP + Glycerol <=> ADP + sn-Glycerol 3-phosphate (R00847, EC 2.7.1.30). Catalysed by glycerol kinase: glpK (IWH25_04765).
  Acyl phosphate + sn-Glycerol 3-phosphate => 1-Acyl-sn-glycerol 3-phosphate. Acyl phosphate + sn-Glycerol 3-phosphate <=> 1-Acyl-sn-glycerol 3-phosphate + Orthophosphate (R12241, EC 2.3.1.275). Catalysed by acyl phosphate:glycerol-3-phosphate acyltransferase: plsY (IWH25_00635).
  1,2-Diacyl-sn-glycerol => Phosphatidate. ATP + 1,2-Diacyl-sn-glycerol <=> ADP + Phosphatidate (R02240, EC 2.7.1.107). Catalysed by diacylglycerol kinase (ATP): IWH25_01740, IWH25_18865.
  1,2-Diacyl-sn-glycerol => 1,2-Diacyl-3-alpha-D-glucosyl-sn-glycerol. UDP-glucose + 1,2-Diacyl-sn-glycerol <=> UDP + 1,2-Diacyl-3-alpha-D-glucosyl-sn-glycerol (R10850, EC 2.4.1.337). Catalysed by 1,2-diacylglycerol 3-alpha-glucosyltransferase: IWH25_00105.
  D-Glyceraldehyde <=> D-Glycerate. D-Glyceraldehyde + NAD+ + H2O <=> D-Glycerate + NADH + H+ (R01752, EC 1.2.1.3). Catalysed by aldehyde dehydrogenase (NAD+): IWH25_02645, IWH25_10800.
  D-Glycerate => 2-Phospho-D-glycerate. D-Glycerate + ATP <=> 2-Phospho-D-glycerate + ADP (R08572, EC 2.7.1.165). Catalysed by glycerate 2-kinase: IWH25_16275.
  Acyl-[acyl-carrier protein] => Acyl phosphate. Acyl-[acyl-carrier protein] + Orthophosphate <=> Acyl phosphate + Acyl-carrier protein (R12240, EC 2.3.1.274). Catalysed by phosphate acyltransferase: plsX (IWH25_13700).

The pathway described above: Glycerolipid metabolism - Azospira restricta
KEGG pathway ares00561
Class: Metabolism > Lipid metabolism
